MapMan bin: Protein homeostasis > proteolysis > metallopeptidase activities > FtsH endopeptidase activities > FtsH plastidial protease complexes
Species: Spirodela polyrhiza
Database: MapMan bin assignment (MapMan store resource 545)
Identifier: 19.4.5.8.2
Parent bin: Protein homeostasis > proteolysis > metallopeptidase activities > FtsH endopeptidase activities
Child terms with annotated genes: Protein homeostasis > proteolysis > metallopeptidase activities > FtsH endopeptidase activities > FtsH plastidial protease complexes > component FtsH1/2/5/6/8 (4); Protein homeostasis > proteolysis > metallopeptidase activities > FtsH endopeptidase activities > FtsH plastidial protease complexes > component FtsH7/9 (1)

Protein homeostasis > proteolysis > metallopeptidase activities > FtsH endopeptidase activities > FtsH plastidial protease complexes > component FtsH1/2/5/6/8 (4):
spipo11g0035500 spipo11g0039000 spipo17g0026100 spipo1g0081400

Protein homeostasis > proteolysis > metallopeptidase activities > FtsH endopeptidase activities > FtsH plastidial protease complexes > component FtsH7/9 (1):
spipo23g0005700
